Pathway: Glycerolipid metabolism - Trinickia violacea
KEGG pathway tvl00561
Organism: Trinickia violacea (Prokaryotes > Bacteria > Betaproteobacteria > Trinickia)
The steps and any description are KEGG's general ones. This genome's genes are matched to them by orthology.
Only part of this genome's gene assignments is listed here.
Class: Metabolism > Lipid metabolism

[Reactions]
  1-Acylglycerol => Glycerol. 1-Acylglycerol + H2O <=> Glycerol + Fatty acid (R01351, EC 3.1.1.23). Catalysed by acylglycerol lipase: FAZ95_16145.
  Glycerol => sn-Glycerol 3-phosphate. ATP + Glycerol <=> ADP + sn-Glycerol 3-phosphate (R00847, EC 2.7.1.30). Catalysed by glycerol kinase: glpK (FAZ95_02880).
  Acyl phosphate + sn-Glycerol 3-phosphate => 1-Acyl-sn-glycerol 3-phosphate. Acyl phosphate + sn-Glycerol 3-phosphate <=> 1-Acyl-sn-glycerol 3-phosphate + Orthophosphate (R12241, EC 2.3.1.275). Catalysed by acyl phosphate:glycerol-3-phosphate acyltransferase: plsY (FAZ95_03970).
  Glycerone => Glycerone phosphate. Phosphoenolpyruvate + Glycerone <=> Pyruvate + Glycerone phosphate (R01012, EC 2.7.1.121). Catalysed by phosphoenolpyruvate---glycerone phosphotransferase subunit DhaK: dhaK (FAZ95_34915); phosphoenolpyruvate---glycerone phosphotransferase subunit DhaL: dhaL (FAZ95_34940).
  D-Glyceraldehyde <=> D-Glycerate. D-Glyceraldehyde + NAD+ + H2O <=> D-Glycerate + NADH + H+ (R01752, EC 1.2.1.3). Catalysed by aldehyde dehydrogenase (NAD+): FAZ95_05080, FAZ95_20605, FAZ95_22735, FAZ95_25575, FAZ95_32860.
  Glycerol <=> D-Glyceraldehyde. Glycerol + NADP+ <=> D-Glyceraldehyde + NADPH + H+ (R01041, EC 1.1.1.2). Catalysed by alcohol dehydrogenase (NADP+): FAZ95_30485.
  Acyl-[acyl-carrier protein] => Acyl phosphate. Acyl-[acyl-carrier protein] + Orthophosphate <=> Acyl phosphate + Acyl-carrier protein (R12240, EC 2.3.1.274). Catalysed by phosphate acyltransferase: plsX (FAZ95_15740).
